Pathway: Viral life cycle - HIV-1 - Solanum verrucosum
KEGG pathway sver03250
Organism: Solanum verrucosum (Eukaryotes > Plants > Eudicots > Nightshade family)
Projected from a reference pathway through KEGG orthologs, so not all of it need apply to this organism.
Only part of this genome's gene assignments is listed here.
Class: Genetic Information Processing > Information processing in viruses

## Genes
125837354: histone acetyltransferase [K06062; EC 2.3.1.48]
125820055: charged multivesicular body protein 6 [K12195]
125813360: vacuolar-sorting protein BRO1-like [K12200]
125813929: exportin-1 [K14290]
125809435: cleavage and polyadenylation specificity factor subunit 6/7 [K14398]
125818590: transcription elongation factor SPT4 [K15171]
125833897: transcription elongation factor SPT5 [K15172]
